Thiosulfate Disproportionation III (SMP0645711)

Organism: Escherichia coli (strain K12 / MC4100 / BW2952)
Category: Metabolite Pathway / Metabolic
Propagated by homology from SMP0002072

Reactions among these elements:
1. Hydrogen cyanide + Thiosulfate => Thiocyanate + Sulfite + 2 Hydrogen Ion; catalyst:  thiosulfate sulfurtransferase (glpE, pspE, sseA, ygaP)

Proteins:
Thiosulfate sulfurtransferase glpE (glpE, P0A6V5); Uncharacterized MFS-type transporter ycaD (ycaD, P21503); Hydroxyethylthiazole kinase (thiM, P76423); Vitamin B12 import ATP-binding protein BtuD (btuD, P06611)

Genes in the diagram:
trhO

Compounds and other labels in the diagram:
Hydrogen cyanide; Manganese; Protein; Sulfite; Thiocyanate; Thiosulfate

Description:
Thiosulfate sulfurtransferase (also known as rhodanese) can facilitate the transfer of a sulfur atom from sulfur donors to nucleophilic sulfur acceptors, and it has been found in many major phyla (prokaryotic and eukaryotic). The role of thiosulfate sulfurtransferase might be the detoxification of cyanide in both bacteria and mammals, or it might also involve in formation of prosthetic groups in iron-sulfur proteins. In this pathway, thiosulfate and hydrogen cyanide have been catalyzed by thiosulfate sulfurtransferase to form thiocyanate and sulfite. Sulfite is used in later sulfur metabolism.